L-homocysteine biosynthesis in Halomonas alimentaria

Class: Amino-acid biosynthesis. Proteins placed by automatic annotation (unreviewed entries).

Sub-pathway: L-homocysteine from S-adenosyl-L-homocysteine
Step 1 of 1: adenosylhomocysteinase (EC 3.13.2.1). Genes: ahcY (GRB96_07450, A0A7X5ANM1)
  S-adenosyl-L-homocysteine + H2O = L-homocysteine + adenosine [RHEA:21708]
